One subsystem of YL32 (AGStecher/OMM12-Resource), a genome-scale metabolic model of Enterocloster clostridioformis: 6 reactions and 5 genes.

reaction | equation | compartment | EC | gene rule | PMID
N2-Acetyl-L-ornithine amidohydrolase | H2O + N-Acetylornithine <-> Acetate + Ornithine | cytosol | 3.5.1.16 | QQQ98810_1 | -
N-acetyl-L-citrulline amidohydrolase | H2O + N-Acetyl-L-citrulline <-> Acetate + Citrulline | cytosol | 3.5.1.16 | QQQ98810_1 | -
N2-Acetyl-L-ornithine:2-oxoglutarate aminotransferase | 2-Oxoglutarate + N-Acetylornithine <-> L-Glutamate + 2-Acetamido-5-oxopentanoate | cytosol | 2.6.1.11, 2.6.1.69 | QQQ99306_1 | -
Acetyl-CoA:L-glutamate N-acetyltransferase | L-Glutamate + Acetyl-CoA -> H+ + CoA + N-Acetyl-L-glutamate | cytosol | 2.3.1.1 | QQQ99304_1 | -
ATP:N-acetyl-L-glutamate 5-phosphotransferase | ATP + N-Acetyl-L-glutamate <-> ADP + n-acetylglutamyl-phosphate | cytosol | 2.7.2.8 | QQQ99305_1 | -
N-acetyl-L-glutamate-5-semialdehyde:NADP+ 5-oxidoreductase (phosphrylating) | Phosphate + NADP + 2-Acetamido-5-oxopentanoate <-> H+ + NADPH + n-acetylglutamyl-phosphate | cytosol | 1.2.1.38 | QQQ99302_1 | -

Genes: QQQ99304_1, QQQ98810_1, QQQ99306_1, QQQ99305_1, QQQ99302_1

Subsystem: L-ornithine biosynthesis I